7,8-dihydroneopterin triphosphate biosynthesis in Erythrobacter litoralis

Class: Cofactor biosynthesis. Proteins placed by automatic annotation (unreviewed entries).

Sub-pathway: 7,8-dihydroneopterin triphosphate from GTP
Step 1 of 1: GTP cyclohydrolase I (EC 3.5.4.16). Genes: folE (EH32_06600, A0A074MUS7)
  GTP + H2O = 7,8-dihydroneopterin 3'-triphosphate + formate + H(+) [RHEA:17473]
